Gut microbiome atlas model msp_0811: Citrate cycle (TCA cycle)
Organism: [Staphylococcus] sp. CAG:324 (metagenomic species pangenome msp_0811)
5 reactions.
The model file names no subsystems; reactions are grouped by the subsystem or pathway that their identifiers have in BiGG, VMH, KEGG or MetaCyc, so a group may be only a fragment of its pathway.

1. Pyruvate:carbon-dioxide ligase (ADP-forming) (rxn00250), EC 6.4.1.1
   ATP + Pyruvate + H2CO3 <-> ADP + Phosphate + Oxaloacetate + H+  (cytosol)

2. citrate hydro-lyase (rxn00974), EC 4.2.1.3, 4.2.1.4
   Citrate <-> H2O + cis-Aconitate  (cytosol)

3. isocitrate hydro-lyase (rxn01388), EC 4.2.1.3
   Isocitrate <-> H2O + cis-Aconitate  (cytosol)

4. Succinate:ubiquinone oxidoreductase (rxn06109), EC 1.3.5.1
   Succinate + Q <-> Fumarate + QH2  (cytosol)

5. 2-oxoglutarate:ferredoxin oxidoreductase (decarboxylating) (rxn14048), EC 1.2.7.3
   CoA + 2-Oxoglutarate + 2 Oxidizedferredoxin -> CO2 + 2 H+ + Succinyl-CoA + 2 Reducedferredoxin  (cytosol)